Thiamine metabolism in unclassified Clostridiales Family XIII. Incertae Sedis (metagenomic species pangenome msp_0773)
Subsystem of Gut microbiome atlas model msp_0773, a genome-scale metabolic model of unclassified Clostridiales Family XIII. Incertae Sedis (metagenomic species pangenome msp_0773). It holds 9 reactions.
The model file names no subsystems; reactions are grouped by the subsystem or pathway that their identifiers have in BiGG, VMH, KEGG or MetaCyc, so a group may be only a fragment of its pathway.

1. ATP:4-amino-5-hydroxymethyl-2-methylpyrimidine 5-phosphotransferase, EC 2.7.1.49
   ATP + Toxopyrimidine => ADP + 4-Amino-5-phosphomethyl-2-methylpyrimidine  (cytosol)

2. ATP:4-amino-2-methyl-5-phosphomethylpyrimidine phosphotransferase, EC 2.7.4.7
   ATP + 4-Amino-5-phosphomethyl-2-methylpyrimidine <=> ADP + 4-Amino-2-methyl-5-diphosphomethylpyrimidine  (cytosol)

3. 2-Methyl-4-amino-5-hydroxymethylpyrimidine-diphosphate:4-methyl-5-, EC 2.5.1.3
   H+ + 4-Methyl-5--2-phosphoethyl-thiazole + 4-Amino-2-methyl-5-diphosphomethylpyrimidine <=> PPi + Thiamine phosphate  (cytosol)

4. thiamin phosphatase, extracellular, EC 3.1.3.-, 3.1.3.2
   H2O + Thiamine phosphate => Phosphate + H+ + Thiamin  (cytosol)

5. ATP:thiamin pyrophosphotransferase, EC 2.7.6.2
   ATP + Thiamin => AMP + TPP  (cytosol)

6. Thiamin diphosphate phosphohydrolase, EC 3.6.1.15
   H2O + TPP => Phosphate + H+ + Thiamine phosphate  (cytosol)

7. ATP:4-methyl-5-(2-hydroxyethyl)-thiazole 2-phosphotransferase, EC 2.7.1.50
   ATP + 4-Methyl-5--2-hydroxyethyl-thiazole => ADP + 4-Methyl-5--2-phosphoethyl-thiazole  (cytosol)

8. 1-Deoxy-D-xylulose-5-phosphate pyruvate-lyase (carboxylating), EC 2.2.1.7
   Pyruvate + H+ + Glyceraldehyde3-phosphate => CO2 + 1-deoxy-D-xylulose5-phosphate  (cytosol)

9. L-cysteine:[ThiI] sulfurtransferase, EC 2.8.1.7
   L-Cysteine + C15811 <=> L-Alanine + C15812  (cytosol)